beta-1,4-D-mannosyl-N-acetyl-D-glucosamine degradation in Roseitalea porphyridii
Subsystem of Roseitalea-porphyridii (paromita98/RECONSTRUCTION-OF-GENOME-SCALE-METABOLIC-MODEL), a genome-scale metabolic model of Roseitalea porphyridii. It holds 3 reactions.

- D-mannose-6-phosphate <-> D-fructose-6-phosphate in the cytosol. D-mannose-6-phosphate aldose-ketose-isomerase (EC 5.3.1.8), no gene assigned.
- D-mannose-6-phosphate <-> D-Mannose1-phosphate in the cytosol. D-Mannose 6-phosphate 1,6-phosphomutase (EC 5.4.2.8, 2.7.5.7), no gene assigned.
- D-mannose-6-phosphate <-> 6-O-phosphonato-beta-D-fructofuranose in the cytosol. D-mannose-6-phosphate aldose-ketose-isomerase (EC 5.3.1.8), no gene assigned.